Alpha-ribazole biosynthesis in Mesobaculum littorinae

Class: Nucleoside biosynthesis. Proteins placed by automatic annotation (unreviewed entries).

Sub-pathway: alpha-ribazole from 5,6-dimethylbenzimidazole
Step 1 of 2: nicotinate-nucleotide--dimethylbenzimidazole phosphoribosyltransferase (EC 2.4.2.21). Genes: cobT (EKE94_03780, A0A438AMC4)
  5,6-dimethylbenzimidazole + nicotinate beta-D-ribonucleotide = alpha-ribazole 5'-phosphate + nicotinate + H(+) [RHEA:11196]
